One subsystem of Path2Models BMID000000142552, a genome-scale metabolic model of Verticillium albo-atrum (strain VaMs.102 / ATCC MYA-4576 / FGSC 10136): 12 reactions and 18 genes.
The model assigns no subsystems; reactions are grouped by the KEGG pathway of their KEGG reaction, so a group may be only a fragment of its pathway. Arrows are two-way because the pipeline did not curate directions.

reaction | equation | compartment | EC | gene rule | PMID
pyruvate:pyruvate acetaldehydetransferase (decarboxylating) | H(+) + 2 pyruvate ⇌ CO(2) + 2-acetyllactate | intracellular | 2.2.1.6, 4.1.3.18 | VDBG_01377 or VDBG_01594 | -
2,3-Dihydroxy-3-methylbutanoate:NADP+ oxidoreductase (isomerizing) | H(+) + 2-acetyllactate + NADPH ⇌ NADP(+) + 2,3-dihydroxy-3-methylbutanoate | intracellular | 1.1.1.86 | VDBG_00302 | -
2,3-Dihydroxy-3-methylbutanoate hydro-lyase | 2,3-dihydroxy-3-methylbutanoate ⇌ H2O + 3-methyl-2-oxobutanoate | intracellular | 4.2.1.9 | VDBG_02950 or VDBG_07806 | -
L-Valine:2-oxoglutarate aminotransferase | 3-methyl-2-oxobutanoate + L-glutamate ⇌ L-valine zwitterion + 2-oxoglutarate | intracellular | 2.6.1.42, 2.6.1.6 | VDBG_01705 or VDBG_02728 or VDBG_07275 or VDBG_08140 | -
5,10-Methylenetetrahydrofolate:3-methyl-2-oxobutanoate hydroxymethyltransferase | (6R)-5,10-methylenetetrahydrofolate + H2O + 3-methyl-2-oxobutanoate ⇌ (6S)-5,6,7,8-tetrahydrofolate + 2-dehydropantoate | intracellular | 2.1.2.11 | VDBG_08164 | -
(R)-Pantoate:NADP+ 2-oxidoreductase | H(+) + NADPH + 2-dehydropantoate ⇌ NADP(+) + (R)-pantoate | intracellular | 1.1.1.169 | VDBG_02015 or VDBG_06918 | -
(R)-Pantoate:beta-alanine ligase (AMP-forming) | H(+) + diphosphate(3-) + AMP + (R)-pantothenate ⇌ beta-alanine zwitterion + ATP + (R)-pantoate | intracellular | 6.3.2.1 | VDBG_08373 | -
L-aspartate 1-carboxy-lyase (beta-alanine-forming) | H(+) + L-aspartate(1-) ⇌ CO(2) + beta-alanine zwitterion | intracellular | 4.1.1.11, 4.1.1.15 | VDBG_01731 or VDBG_07509 | -
Pantothenate amidohydrolase | H2O + (R)-pantothenate ⇌ beta-alanine zwitterion + (R)-pantoate | intracellular | 3.5.1.22 | VDBG_08373 | -
N-[(R)-4'-Phosphopantothenoyl]-L-cysteine carboxy-lyase | H(+) + N-[(R)-4-phosphonatopantothenoyl]-L-cysteinate ⇌ CO(2) + D-pantetheine 4'-phosphate | intracellular | 4.1.1.36 | VDBG_02112 | -
ATP:dephospho-CoA 3'-phosphotransferase | H(+) + CoA + ADP ⇌ ATP + 3'-dephospho-CoA(2-) | intracellular | 2.7.1.24 | VDBG_06824 | -
CoA:apo-[acyl-carrier-protein] pantetheinephosphotransferase | CoA + apo-[acyl-carrier protein] ⇌ adenosine 3',5'-bisphosphate + holo-[acyl-carrier protein] | intracellular | 2.7.8.-, 2.7.8.7 | VDBG_01634 | -

Subsystem: Pantothenate and CoA biosynthesis